A KEGG organism pathway
Organism: Fusobacterium hwasookii (Prokaryotes > Bacteria > Fusobacteriota > Fusobacterium)
Projected from a reference pathway through KEGG orthologs, so not all of it need apply to this organism.

Reactions
- Propanoyl-CoA <=> Propenoyl-CoA. Electron-transferring flavoprotein + Propanoyl-CoA <=> Reduced electron-transferring flavoprotein + Propenoyl-CoA (R04432, EC 1.3.8.1). Catalysed by butyryl-CoA dehydrogenase: RN87_07185.
- 3-Aminopropanal => beta-Alanine. 3-Aminopropanal + NAD+ + H2O <=> beta-Alanine + NADH + H+ (R00904, EC 1.2.1.3). Catalysed by aldehyde dehydrogenase (NAD+): RN87_05310.
- 4-Aminobutyraldehyde => 4-Aminobutanoate. 4-Aminobutyraldehyde + NAD+ + H2O <=> 4-Aminobutanoate + NADH + H+ (R02549, EC 1.2.1.3). Catalysed by aldehyde dehydrogenase (NAD+): RN87_05310.

This pathway is beta-Alanine metabolism - Fusobacterium hwasookii.
KEGG pathway fhw00410
Class: Metabolism > Metabolism of other amino acids
